EMBL GEMs Deinococcus maricopensis DSM 21211: Aromatic Compounds Degradation, B Ketoadipate pathway
Organism: Deinococcus maricopensis DSM 21211
6 reactions and 3 genes.
The model file names no subsystems; reactions are grouped by the subsystem or pathway that their identifiers have in BiGG, VMH, KEGG or MetaCyc, so a group may be only a fragment of its pathway.

- 4-Hydroxybenzoate + H+ + Nicotinamide adenine dinucleotide phosphate - reduced + O2 -> H2O + Nicotinamide adenine dinucleotide phosphate + 3,4-Dihydroxybenzoate in the cytosol. 4 hydroxybenzoate NADPHoxygen oxidoreductase  3 hydroxylating (EC 1.14.13.33), no gene assigned.
- O2 + 3,4-Dihydroxybenzoate -> 2 H+ + Cis,cis-Butadiene-1,2,4-tricarboxylate in the cytosol. Protocatechuate 3 4 dioxygenase (EC 1.13.11.3), no gene assigned.
- H+ + Cis,cis-Butadiene-1,2,4-tricarboxylate -> 4-Carboxymuconolactone in the cytosol. MUCCY kt (EC 5.5.1.2), no gene assigned.
- H+ + 4-Carboxymuconolactone -> CO2 + 5-Oxo-4,5-dihydrofuran-2-acetate in the cytosol. 4CMLCL kt (EC 4.1.1.44), encoded by WP_013557588.1.
- H2O + 5-Oxo-4,5-dihydrofuran-2-acetate -> H+ + 3-Oxoadipate in the cytosol. 3-oxoadipate enol-lactone hydrolase (EC 3.1.1.24), encoded by WP_013556372.1 or WP_013557822.1.
- Succinyl-CoA + 3-Oxoadipate -> 3-Oxoadipyl-CoA + Succinate in the cytosol. 3-oxoadipate CoA-transferase (EC 2.8.3.6), no gene assigned.

Genes: WP_013557588.1, WP_013556372.1, WP_013557822.1